Organism: Roseburia hominis A2-183. Proteins placed by automatic annotation (unreviewed entries).

Sub-pathway: XMP from xanthine
Step 1 of 1: xanthine phosphoribosyltransferase (EC 2.4.2.22). Genes: xpt (RHOM_07795, G2T1J9)
  XMP + diphosphate = xanthine + 5-phospho-alpha-D-ribose 1-diphosphate [RHEA:10800]

Pathway: XMP biosynthesis via salvage pathway (purine metabolism) in Roseburia hominis A2-183.
